Complex: Predicted complex C1QTNF1-C1QTNF6-ZNF75A
Organism: Homo sapiens
Complex Portal accession: CPX-23578

Components:
1. ZNF75A (Zinc finger protein 75A, UniProt Q96N20)
2. C1QTNF6 (Complement C1q tumor necrosis factor-related protein 6, UniProt Q9BXI9)
3. C1QTNF1 (Complement C1q tumor necrosis factor-related protein 1, UniProt Q9BXJ1)

hu.MAP: huMAP3_04864.1
Evidence: machine learning method evidence used in automatic assertion (ECO:0008004)